A KEGG organism pathway
Organism: Streptomyces vinaceusdrappus (Prokaryotes > Bacteria > Actinomycetota > Streptomyces)
The steps and any description are KEGG's general ones. This genome's genes are matched to them by orthology.
Only part of this genome's gene assignments is listed here.

[Reactions]
Squalene <=> Diploptene (R07322, EC 5.4.99.17). Catalysed by squalene-hopene/tetraprenyl-beta-curcumene cyclase: shc (N6Q81_29615).
Squalene => Diplopterol. Squalene + H2O <=> Diplopterol (R07323, EC 4.2.1.129). Catalysed by squalene-hopene/tetraprenyl-beta-curcumene cyclase: shc.
trans,trans-Farnesyl diphosphate => (1E,4S,5E,7R)-Germacra-1(10),5-dien-11-ol. trans,trans-Farnesyl diphosphate + H2O <=> (1E,4S,5E,7R)-Germacra-1(10),5-dien-11-ol + Diphosphate (R07647, EC 4.2.3.22). Catalysed by germacradienol/geosmin synthase: N6Q81_26935.
(1E,4S,5E,7R)-Germacra-1(10),5-dien-11-ol => Geosmin. (1E,4S,5E,7R)-Germacra-1(10),5-dien-11-ol + H2O <=> Geosmin + Acetone (R09487, EC 4.1.99.16). Catalysed by germacradienol/geosmin synthase: N6Q81_26935.
trans,trans-Farnesyl diphosphate => (-)-Germacrene D. trans,trans-Farnesyl diphosphate <=> (-)-Germacrene D + Diphosphate (R07648, EC 4.2.3.75). Catalysed by germacradienol/geosmin synthase: N6Q81_26935.
trans,trans-Farnesyl diphosphate => (+)-epi-Isozizaene. trans,trans-Farnesyl diphosphate <=> (+)-epi-Isozizaene + Diphosphate (R07830, EC 4.2.3.37). Catalysed by epi-isozizaene synthase: N6Q81_23390.

The pathway described above: Sesquiterpenoid and triterpenoid biosynthesis - Streptomyces vinaceusdrappus
KEGG pathway svq00909
Class: Metabolism > Metabolism of terpenoids and polyketides
